Pathway: Protein export - Polystyrenella longa
KEGG pathway plon03060
Organism: Polystyrenella longa (Prokaryotes > Bacteria > Planctomycetota > Polystyrenella)
Genes are placed on KEGG's reference pathway by orthology. The organism may not use every step.
Only part of this genome's gene assignments is listed here.
Class: Genetic Information Processing > Folding, sorting and degradation

The protein export is the active transport of proteins from the cytoplasm to the exterior of the cell, or to the periplasmic compartment in Gram-negative bacteria. The sec dependent pathway is the general protein export system that transports newly synthesized proteins into or across the cell membrane. The translocation channel is formed from a conserved trimeric membrane protein complex, called the Sec61/SecY complex. The twin-arginine translocation (Tat) pathway is another protein transport system that transports folded proteins in bacteria, archaea, and chloroplasts. Many Tat systems comprise three functionally different membrane proteins, TatA, TatB, and TatC, but TatA and TatE seem to have overlapping functions, with TatA having by far the more important role.

## Genes
Pla110_19950: preprotein translocase subunit SecA [K03070; EC 7.4.2.8]
Pla110_38610: preprotein translocase subunit SecA [K03070; EC 7.4.2.8]
secG (Pla110_15550): preprotein translocase subunit SecG [K03075]
secY (Pla110_34760): preprotein translocase subunit SecY [K03076]
Pla110_27960: lipoprotein signal peptidase [K03101; EC 3.4.23.36]
ffh (Pla110_00770): Signal recognition particle protein [K03106; EC 3.6.5.4]
ftsY (Pla110_05670): fused signal recognition particle receptor [K03110]
tatA (Pla110_30000): Sec-independent protein translocase protein TatA [K03116]
tatC2 (Pla110_35280): sec-independent protein translocase protein TatC [K03118]
yidC (Pla110_31400): YidC/Oxa1 family membrane protein insertase [K03217]
Pla110_23450: bifunctional preprotein translocase subunit SecD/SecF [K12257]
